EMBL GEMs Corynebacterium halotolerans YIM 70093 DSM 44683: Polyprenyl Metabolism
Organism: Corynebacterium halotolerans YIM 70093 DSM 44683
4 reactions and 1 gene.
The model file names no subsystems; reactions are grouped by the subsystem or pathway that their identifiers have in BiGG, VMH, KEGG or MetaCyc, so a group may be only a fragment of its pathway.

reaction | equation | compartment | EC | gene rule | PMID
DCPDPS | Farnesyl diphosphate + 7 Isopentenyl diphosphate → 7 Diphosphate + (E,E,E,E,E,E,E,Z,Z) Decaprenyl diphosphate | cytosol | - | - | -
UDPDPS2 | Isopentenyl diphosphate + (E,E,E,E,E,E,E,Z,Z) Decaprenyl diphosphate → Diphosphate + Undecaprenyl diphosphate | cytosol | - | WP_027004297.1 | -
DPPS: Decaprenyl synthase | Farnesyl diphosphate + 7 Isopentenyl diphosphate → 7 Diphosphate + All trans Decaprenyl diphosphate | cytosol | 2.5.1.91 | - | -
UDPDPS: Undecaprenyl-diphosphate synthase | Isopentenyl diphosphate + All trans Decaprenyl diphosphate → Diphosphate + Undecaprenyl diphosphate | cytosol | - | WP_027004297.1 | -